Csa04g063090 targets
Camelina sativa, PlantRegMap

Method: promoter motif matches that lie in conserved elements or pass the FunTFBS conservation filter

Targets with a functional binding site (FunTFBS) (10):
Csa05g011610, Csa06g006510, Csa05g040930, Csa11g013950, Csa13g056140, Csa20g026720, Csa03g009740, Csa10g010780, Csa08g050380, Csa13g023220
